Organism: Celeribacter persicus. Proteins placed by automatic annotation (unreviewed entries).

Member: phenylacetate--CoA ligase (EC 6.2.1.30). Genes: C8N42_10925 (A0A2T5HGJ9)
  2-phenylacetate + ATP + CoA = phenylacetyl-CoA + AMP + diphosphate [RHEA:20956]

Pathway: phenylacetate degradation (aromatic compound metabolism) in Celeribacter persicus.
